L-phenylalanine degradation IV (mammalian, via side chain) in Hypericibacter adhaerens
Subsystem of Hypericibacter-adhaerens (paromita98/RECONSTRUCTION-OF-GENOME-SCALE-METABOLIC-MODEL), a genome-scale metabolic model of Hypericibacter adhaerens. It holds 32 reactions and 23 genes.

reaction | equation | compartment | EC | gene rule | PMID
rxn00483_c0: L-Tryptophan:2-oxoglutarate aminotransferase | 2-Oxoglutarate + L-Tryptophan <=> L-Glutamate + Indolepyruvate | cytosol | 2.6.1.1, 2.6.1.57, 2.6.1.27 | NZ_CP042582_1_1110883_1112049 or NZ_CP042582_1_1936858_1938024 or NZ_CP042582_1_2632796_2633956 | -
rxn00493_c0: L-Phenylalanine:2-oxoglutarate aminotransferase | 2-Oxoglutarate + L-Phenylalanine <=> L-Glutamate + Phenylpyruvate | cytosol | 2.6.1.1, 2.6.1.57, 2.6.1.27 | NZ_CP042582_1_1110883_1112049 or NZ_CP042582_1_1936858_1938024 or NZ_CP042582_1_2632796_2633956 | -
rxn01947_c0: 5-Hydroxy-L-tryptophan:2-oxoglutarate aminotransferase | 2-Oxoglutarate + 5-Hydroxy-L-tryptophan <=> L-Glutamate + 5-Hydroxyindolepyruvate | cytosol | 2.6.1.1, 2.6.1.57, 2.6.1.27 | NZ_CP042582_1_1110883_1112049 or NZ_CP042582_1_1936858_1938024 or NZ_CP042582_1_2632796_2633956 | -
rxn00997_c0: Phenyllactate:NAD+ oxidoreductase | NAD + PLCT <=> H+ + NADH + Phenylpyruvate | cytosol | 1.1.1.110, 1.1.1.222 | - | -
rxn00998_c0: Phenyllactate:NADP+ oxidoreductase | NADP + PLCT <=> H+ + NADPH + Phenylpyruvate | cytosol | 1.1.1.110, 1.1.1.222 | - | -
rxn00999_c0: Phenylpyruvate:oxygen oxidoreductase (hydroxylating,decarboxylating) | O2 + Phenylpyruvate => CO2 + 2-Hydroxyphenylacetate | cytosol | 1.13.11.27 | NZ_CP042582_1_1448730_1449776 | -
rxn01447_c0: Indolelactate:NAD+ oxidoreductase | NAD + Indolelactate <=> H+ + NADH + Indolepyruvate | cytosol | 1.1.1.110, 1.1.1.222 | - | -
rxn01564_c0: Tryptamine:oxygen oxidoreductase(deaminating)(flavin-containing) | H2O + O2 + Tryptamine => H2O2 + NH3 + Indoleacetaldehyde | cytosol | 1.4.3.4, 1.4.3.9 | - | -
rxn01715_c0: Tyramine:oxygen oxidoreductase(deaminating)(flavin-containing) | H2O + O2 + Tyramine => H2O2 + NH3 + 4-Hydroxyphenylacetaldehyde | cytosol | 1.4.3.4, 1.4.3.9 | - | -
rxn01833_c0: Aminoacetone:oxygen oxidoreductase(deaminating)(flavin-containing) | H2O + O2 + Aminoacetone => H2O2 + NH3 + 2-Oxopropanal | cytosol | 1.4.3.4, 1.4.3.9 | - | -
rxn01836_c0: 4-[(1R)-2-Amino-1-hydroxyethyl]-1,2-benzenediol:oxygen oxidoreductase(deaminating)(flavin-containing) | H2O + O2 + Arterenol => H2O2 + NH3 + 3,4-Dihydroxymandelaldehyde | cytosol | 1.4.3.4, 1.4.3.9 | - | -
rxn01903_c0: Phenethylamine:oxygen oxidoreductase (deaminating) | H2O + O2 + Phenethylamine => H2O2 + NH3 + alpha-Tolualdehyde | cytosol | 1.4.3.4, 1.4.3.9 | - | -
rxn01840_c0: Phenylacetaldehyde:NAD+ oxidoreductase | H2O + NAD + alpha-Tolualdehyde <=> H+ + NADH + PACT | cytosol | 1.2.1.5 | NZ_CP042582_1_1089414_1090832 or NZ_CP042582_1_1453687_1452206 or NZ_CP042582_1_1532107_1530818 or NZ_CP042582_1_1991479_1992948 or NZ_CP042582_1_2425901_2427379 or NZ_CP042582_1_2951513_2950020 or NZ_CP042582_1_2965782_2967065 or NZ_CP042582_1_3060313_3058838 or NZ_CP042582_1_3361473_3360076 or NZ_CP042582_1_4032050_4030602 or NZ_CP042582_1_4076537_4075089 or NZ_CP042582_1_5062143_5063585 or NZ_CP042582_1_5118414_5119880 or NZ_CP042582_1_5321976_5320555 or NZ_CP042582_1_5355824_5357293 or NZ_CP042582_1_714581_713151 or NZ_CP042582_1_716219_714801 or NZ_CP042582_1_722173_720722 or NZ_CP042582_1_957101_958552 | -
rxn01842_c0: Phenylacetate:CoA ligase | ATP + CoA + PACT => PPi + 2 H+ + AMP + Phenylacetyl-CoA | cytosol | 6.2.1.30, 6.2.1.21 | - | -
rxn02081_c0: 5-Hydroxytryptamine:oxygen oxidoreductase(deaminating)(flavin-containing) | H2O + O2 + Serotonin => H2O2 + NH3 + 5-Hydroxyindoleacetaldehyde | cytosol | 1.4.3.4, 1.4.3.9 | - | -
rxn02087_c0: 4-[(1R)-1-Hydroxy-2-(methylamino)ethyl]-1,2-benzenediol:oxygen oxidoreductase(deaminating)(flavin-containing) | H2O + O2 + L-Adrenaline => H2O2 + Methanamine + 3,4-Dihydroxymandelaldehyde | cytosol | 1.4.3.4, 1.4.3.9 | - | -
rxn02392_c0: 4-hydroxyphenyllactate:NAD+ oxidoreductase | NAD + HPL <=> H+ + NADH + p-hydroxyphenylpyruvate | cytosol | 1.1.1.110, 1.1.1.222 | - | -
rxn01827_c0: 4-Hydroxyphenylpyruvate:oxygen oxidoreductase (hydroxylating,decarboxylating) | O2 + p-hydroxyphenylpyruvate => CO2 + Homogentisate | cytosol | 1.13.11.27 | NZ_CP042582_1_1448730_1449776 | -
rxn02393_c0: (R)-3-(4-hydroxyphenyl)lactate:NAD+ 2-oxidoreductase | NAD + (R)-3-(4-Hydroxyphenyl)lactate <=> H+ + NADH + p-hydroxyphenylpyruvate | cytosol | 1.1.1.110, 1.1.1.222 | - | -
rxn02394_c0: 4-Hydroxyphenyllactate:NADP+ oxidoreductase | NADP + HPL <=> H+ + NADPH + p-hydroxyphenylpyruvate | cytosol | 1.1.1.110, 1.1.1.222 | - | -
rxn02395_c0: (R)-3-(4-hydroxyphenyl)lactate:NADP+ 2-oxidoreductase | NADP + (R)-3-(4-Hydroxyphenyl)lactate <=> H+ + NADPH + p-hydroxyphenylpyruvate | cytosol | 1.1.1.110, 1.1.1.222 | - | -
rxn02826_c0: N-Acetylputrescine:oxygen oxidoreductase(deaminating)(flavin-containing) | H2O + O2 + N-Acetylputrescine => H2O2 + NH3 + N4-Acetylaminobutanal | cytosol | 1.4.3.4, 1.4.3.9 | - | -
rxn02993_c0: 4-(2-Aminoethyl)-1,2-benzenediol:oxygen oxidoreductase(deaminating)(flavin-containing) | H2O + O2 + Dopamine => H2O2 + NH3 + Protocatechuatealdehyde | cytosol | 1.4.3.4, 1.4.3.9 | - | -
rxn03195_c0: N-Methylhistamine:oxygen oxidoreductase (deaminating) (copper-containing) | H2O + O2 + 3-Methylhistamine => H2O2 + NH3 + Methylimidazoleacetaldehyde | cytosol | 1.4.3.4, 1.4.3.9 | - | -
rxn03342_c0: 3-Methoxytyramine:oxygen oxidoreductase (deaminating) (copper-containing) | H2O + O2 + 3-Methoxytyramine => H2O2 + NH3 + 3-Methoxy-4-hydroxyphenylacetaldehyde | cytosol | 1.4.3.4, 1.4.3.9 | - | -
rxn03345_c0: L-Normetanephrine:oxygen oxidoreductase (deaminating) (copper-containing) | H2O + O2 + L-Normetanephrine => H2O2 + NH3 + 3-Methoxy-4-hydroxyphenylglycolaldehyde | cytosol | 1.4.3.4, 1.4.3.9 | - | -
rxn03346_c0: L-Metanephrine:oxygen oxidoreductase (deaminating) (flavin-containing) | H2O + O2 + L-Metanephrine => H2O2 + Methanamine + 3-Methoxy-4-hydroxyphenylglycolaldehyde | cytosol | 1.4.3.4, 1.4.3.9 | - | -
rxn03358_c0: 3-Hydroxykynurenamine:oxygen oxidoreductase(deaminating)(flavin-containing) | O2 + 3-Hydroxykynurenamine => H2O2 + NH3 + Quinoline-4,8-diol | cytosol | 1.4.3.4, 1.4.3.9 | - | -
rxn03359_c0: 5-Hydroxykynurenamine:oxygen oxidoreductase(deaminating)(flavin-containing) | O2 + 5-Hydroxykynurenamine => H2O2 + NH3 + Quinoline-4,6-diol | cytosol | 1.4.3.4, 1.4.3.9 | - | -
rxn11875_c0: didemethylcitalopram:oxygen oxidoreductase(deaminating)(flavin-containing) | H2O + O2 + Didemethylcitalopram => H2O2 + NH3 + Citalopram aldehyde | cytosol | 1.4.3.4, 1.4.3.9 | - | -
rxn12038_c0: Citalopram:oxygen oxidoreductase(deaminating)(flavin-containing) | H2O + O2 + Citalopram => H2O2 + (CH3)2NH + Citalopram aldehyde | cytosol | 1.4.3.4, 1.4.3.9 | - | -
rxn12039_c0: Demethylcitalopram:oxygen oxidoreductase(deaminating)(flavin-containing) | H2O + O2 + Demethylcitalopram => H2O2 + Methanamine + Citalopram aldehyde | cytosol | 1.4.3.4, 1.4.3.9 | - | -

Genes: NZ_CP042582_1_1110883_1112049, NZ_CP042582_1_1936858_1938024, NZ_CP042582_1_2632796_2633956, NZ_CP042582_1_1448730_1449776, NZ_CP042582_1_1089414_1090832, NZ_CP042582_1_1453687_1452206, NZ_CP042582_1_1532107_1530818, NZ_CP042582_1_1991479_1992948, NZ_CP042582_1_2425901_2427379, NZ_CP042582_1_2951513_2950020, NZ_CP042582_1_2965782_2967065, NZ_CP042582_1_3060313_3058838, NZ_CP042582_1_3361473_3360076, NZ_CP042582_1_4032050_4030602, NZ_CP042582_1_4076537_4075089, NZ_CP042582_1_5062143_5063585, NZ_CP042582_1_5118414_5119880, NZ_CP042582_1_5321976_5320555, NZ_CP042582_1_5355824_5357293, NZ_CP042582_1_714581_713151, NZ_CP042582_1_716219_714801, NZ_CP042582_1_722173_720722, NZ_CP042582_1_957101_958552